EMBL GEMs Brevibacillus choshinensis DSM 8552: Glycine, serine and threonine metabolism
Organism: Brevibacillus choshinensis DSM 8552
4 reactions and 5 genes.
The model file names no subsystems; reactions are grouped by the subsystem or pathway that their identifiers have in BiGG, VMH, KEGG or MetaCyc, so a group may be only a fragment of its pathway.

1. Betaine-aldehyde dehydrogenase (BETALDHx), EC 1.2.1.8
   Betaine aldehyde + H2O + NAD+ -> Glycine betaine + 2 H+ + NADH  (cytosol)
   Genes: WP_055742893.1 or WP_055744874.1 or WP_055745198.1

2. Betaine-homocysteine S-methyltransferase (BHMT), EC 2.1.1.5
   Glycine betaine + L-Homocysteine -> L-Methionine + N,N-Dimethylglycine  (cytosol)

3. DMGDH
   FAD + H2O + N,N-Dimethylglycine <-> FADH2 + Formaldehyde + Sarcosine  (cytosol)

4. Glycine-cleavage complex (GCCa), EC 1.4.4.2
   Glycine + H+ + Lipoylprotein -> CO2 + S Aminomethyldihydrolipoylprotein  (cytosol)
   Genes: WP_055743443.1 and WP_083496789.1